Oxidative phosphorylation in Amaricoccus macauensis

Class: Energy metabolism. Proteins placed by automatic annotation (unreviewed entries).

Member: cytochrome-c oxidase (EC 7.1.1.9). Genes: HNP73_001520 (A0A840SFA2), HNP73_003164 (A0A840SMK1), HNP73_003147 (A0A840SR11)
  4 Fe(II)-[cytochrome c] + O2 + 8 H(+)(in) = 4 Fe(III)-[cytochrome c] + 2 H2O + 4 H(+)(out) [RHEA:11436]
Other members. Genes: HNP73_003161 (A0A840SQ63), HNP73_001523 (A0A840SQT8)
